Protein homeostasis > proteolysis > threonine-type peptidase activities
Erigeron canadensis, MapMan bin assignment (PLAZA 5.0)

Identifier: 19.4.4
Parent bin: Protein homeostasis > proteolysis
Child terms with annotated genes: Protein homeostasis > proteolysis > threonine-type peptidase activities > T3-class gamma-glutamyl transpeptidase (GGT) (2)

Protein homeostasis > proteolysis > threonine-type peptidase activities > T3-class gamma-glutamyl transpeptidase (GGT) (2):
- ECA240G2712
- ECA234G1024
